AMP biosynthesis via de novo pathway in Thermomonas fusca

Class: Purine metabolism. Proteins placed by automatic annotation (unreviewed entries).

Sub-pathway: AMP from IMP
Step 1 of 2: adenylosuccinate synthase (EC 6.3.4.4). Genes: purA (E5S66_04715, A0A5R9PEA6)
  IMP + L-aspartate + GTP = N(6)-(1,2-dicarboxyethyl)-AMP + GDP + phosphate + 2 H(+) [RHEA:15753]
Step 2 of 2: adenylosuccinate lyase (EC 4.3.2.2). Genes: purB (E5S66_06590, A0A5R9PG37)
  (2S)-2-[5-amino-1-(5-phospho-beta-D-ribosyl)imidazole-4-carboxamido]succinate = 5-amino-1-(5-phospho-beta-D-ribosyl)imidazole-4-carboxamide + fumarate [RHEA:23920]
  N(6)-(1,2-dicarboxyethyl)-AMP = fumarate + AMP [RHEA:16853]
